Organism: Pedobacter frigiditerrae. Proteins placed by automatic annotation (unreviewed entries).

Sub-pathway: UDP from UMP (UMPK route)
Step 1 of 1: UMP kinase (EC 2.7.4.22). Genes: pyrH (EZ428_02040, A0A4R0N5N9)
  UMP + ATP = UDP + ADP [RHEA:24400]

Sub-pathway: CTP from UDP
Step 2 of 2: CTP synthase (glutamine hydrolyzing) (EC 6.3.4.2). Genes: pyrG (EZ428_13540, A0A4V2MIG4)
  UTP + L-glutamine + ATP + H2O = CTP + L-glutamate + ADP + phosphate + 2 H(+) [RHEA:26426]
  UTP + NH4(+) + ATP = CTP + ADP + phosphate + 2 H(+) [RHEA:16597]
  L-glutamine + H2O = L-glutamate + NH4(+) [RHEA:15889]

Pathway: CTP biosynthesis via de novo pathway (pyrimidine metabolism) in Pedobacter frigiditerrae.
